Galactose metabolism in Nicotiana sylvestris

Class: Carbohydrate metabolism. Proteins placed by automatic annotation (unreviewed entries).

Member: UDP-glucose 4-epimerase (EC 5.1.3.2). Genes: LOC104213975 (A0A1U7VJ35), LOC104225138 (A0A1U7W998), LOC104233076 (A0A1U7XE04)
  UDP-alpha-D-glucose = UDP-alpha-D-galactose [RHEA:22168]
Other members. Genes: LOC104210471 (A0A1U7UTZ3)
